Pyridoxal 5'-phosphate biosynthesis in Bacillus aerolatus

Class: Cofactor biosynthesis. Proteins placed by automatic annotation (unreviewed entries).

Member: pyridoxal 5'-phosphate synthase (glutamine hydrolyzing) (EC 4.3.3.6). Genes: pdxS (F9802_19350, A0A6I1FQK1)
  aldehydo-D-ribose 5-phosphate + D-glyceraldehyde 3-phosphate + L-glutamine = pyridoxal 5'-phosphate + L-glutamate + phosphate + 3 H2O + H(+) [RHEA:31507]
Member: pyridoxal 5'-phosphate synthase (glutamine hydrolyzing) (EC 4.3.3.6); glutaminase (EC 3.5.1.2). Genes: pdxT (F9802_19345, A0A6I1FAC7)
  aldehydo-D-ribose 5-phosphate + D-glyceraldehyde 3-phosphate + L-glutamine = pyridoxal 5'-phosphate + L-glutamate + phosphate + 3 H2O + H(+) [RHEA:31507]
  L-glutamine + H2O = L-glutamate + NH4(+) [RHEA:15889]
